MapMan bin: RNA biosynthesis > RNA polymerase II-dependent transcription > transcription co-activation > MEDIATOR complex > head module > component MED19
Species: Arabidopsis thaliana
Database: MapMan bin assignment (PLAZA 5.0)
Identifier: 15.3.4.4.1.6
Parent bin: RNA biosynthesis > RNA polymerase II-dependent transcription > transcription co-activation > MEDIATOR complex > head module

Genes assigned to this bin (3):
- MED19A (mediator of RNA polymerase II transcription subunit 19a-like protein)
- AT5G19480 (mediator of RNA polymerase II transcription subunit)
- AT1G01810 (uncharacterized protein)
